Phosphatidylglycerol biosynthesis in Streptococcus gwangjuensis

Class: Phospholipid metabolism. Proteins placed by automatic annotation (unreviewed entries).

Sub-pathway: phosphatidylglycerol from CDP-diacylglycerol
Step 1 of 2: CDP-diacylglycerol--glycerol-3-phosphate 1-phosphatidyltransferase (EC 2.7.8.5). Genes: pgsA (D7D53_09180, A0A387B6D8)
  a CDP-1,2-diacyl-sn-glycerol + sn-glycerol 3-phosphate = a 1,2-diacyl-sn-glycero-3-phospho-(1'-sn-glycero-3'-phosphate) + CMP + H(+) [RHEA:12593]
